Pathway: Osteoclast differentiation - Peromyscus maniculatus bairdii (prairie deer mouse)
KEGG pathway pmav04380
Organism: Peromyscus maniculatus bairdii (prairie deer mouse) (Eukaryotes > Animals > Mammals > Rodents)
Derived from the reference map by orthology, which does not show that the pathway is active here.
Only part of this genome's gene assignments is listed here.
Class: Organismal Systems > Development and regeneration

[Interactions and regulation (reference wiring, genes placed by orthology)]
Csf1 activates Csf1r.
Csf1r indirectly activates Grb2 and Pik3r1 group (Pik3r1, Pik3r2, Pik3r3, Pik3cb, Pik3ca, Pik3cd).
Grb2 indirectly activates Mapk3/Mapk1.
Pik3r1 group indirectly activates Akt1/Akt2/Akt3.
Il1b activates Il1r1.
Il1r1 indirectly activates Traf6/Traf2.
Traf6/Traf2 activates the complex of Map3k7 + Tab1/Tab2.
Traf6/Traf2 binds Lck/Fyn and Gab2.
Traf6/Traf2 indirectly activates Rac1 and Map3k14.
Lck/Fyn indirectly activates Pik3r1 group.
Map3k14 activates Chuk by phosphorylation.
Chuk activates Nfkb2 by phosphorylation.
Nfkb2 induces expression of Nfatc1.
Gab2 binds Plcg2.
Rac1 activates Nox1 group (Nox1, Cyba, Ncf2, Ncf4).
Stat1 indirectly inhibits Traf6/Traf2.
Cyld inhibits Traf6/Traf2.
Cyld binds Sqstm1.
Sqstm1 binds Traf6/Traf2.
Tgfb1/Tgfb2 activates Tgfbr1/Tgfbr2.
Tnfrsf11b inhibits Tnfsf11.
Tnfsf11 activates Tnfrsf11a.
Tnfrsf11a activates Traf6/Traf2.
Tnfrsf11a indirectly activates Btk/Tec.
Tnfrsf11a indirectly activates 102915232 [FCGR2A]/102915752 [FCGR3] by phosphorylation.
Btk/Tec activates Plcg2 by phosphorylation.
Btk/Tec binds Blnk.
Blnk binds Plcg2.
Fhl2 inhibits Traf6/Traf2.
Map3k7 indirectly activates Map2k1, Map2k6 and Map2k7 by phosphorylation.
Map3k7 activates Ikbkb by phosphorylation.
Ikbkb phosphorylates Nfkbia.
Nfkbia dissociates from Nfkb1/Rela.
Nfkb1/Rela induces expression of Nfatc1.
Map2k6 activates Mapk12 group (Mapk12, Mapk11, Mapk13, Mapk14) by phosphorylation.
Mapk12 group activates Fos group (Fos, Fosl1, Fosb, Jun, Jund, Junb) by phosphorylation.
Fos group induces expression of Nfatc1, Ctsk, Acp5 and Itgb3.
Map2k7 activates Mapk8/Mapk9/Mapk10 by phosphorylation.
Mapk8/Mapk9/Mapk10 activates Fos group by phosphorylation.
102915232 [FCGR2A]/102915752 [FCGR3] binds Syk.
Syk activates Blnk by phosphorylation.
Trem2 binds Syk.
Hydrogen peroxide indirectly activates Mapk12 group and Mapk8/Mapk9/Mapk10.
Ppp3cb group (Ppp3cb, Ppp3cc, Ppp3ca, Ppp3r1, Ppp3r2, 143274365 [PPP3R]) activates Nfatc1 by dephosphorylation.
Nfatc1 induces expression of Ctsk, Acp5 and Itgb3.
Socs1/Socs3 binds Jak1/Tyk2.
Jak1/Tyk2 activates Stat1/Stat2 by phosphorylation.
Camk4 activates Creb1 by phosphorylation.
Creb1 induces expression of Ctsk, Acp5, Itgb3 and Fos.
Pparg induces expression of Fos.

[Genes]
Pik3cb (102906892): phosphatidylinositol-4,5-bisphosphate 3-kinase catalytic subunit alpha/beta/delta [K00922; EC 2.7.1.153]
Pik3ca (102918619): phosphatidylinositol-4,5-bisphosphate 3-kinase catalytic subunit alpha/beta/delta [K00922; EC 2.7.1.153]
Pik3cd (102928290): phosphatidylinositol-4,5-bisphosphate 3-kinase catalytic subunit alpha/beta/delta [K00922; EC 2.7.1.153]
Ctsk (102922169): cathepsin K [K01371; EC 3.4.22.38]
Nfkb1 (102922508): nuclear factor NF-kappa-B p105 subunit [K02580]
Pik3r1 (102905601): phosphoinositide-3-kinase regulatory subunit alpha/beta/delta [K02649]
Pik3r2 (102908587): phosphoinositide-3-kinase regulatory subunit alpha/beta/delta [K02649]
Pik3r3 (102926430): phosphoinositide-3-kinase regulatory subunit alpha/beta/delta [K02649]
Tnf (102917922): tumor necrosis factor superfamily, member 2 [K03156]
Traf2 (102924448): TNF receptor-associated factor 2 [K03173; EC 2.3.2.27]
Traf6 (102907860): TNF receptor-associated factor 6 [K03175; EC 2.3.2.27]
Ppp3cb (102907145): serine/threonine-protein phosphatase 2B catalytic subunit [K04348; EC 3.1.3.16]
Ppp3cc (102910588): serine/threonine-protein phosphatase 2B catalytic subunit [K04348; EC 3.1.3.16]
Ppp3ca (102921678): serine/threonine-protein phosphatase 2B catalytic subunit [K04348; EC 3.1.3.16]
Grb2 (102905749): growth factor receptor-bound protein 2 [K04364]
Map2k1 (102908507): (RefSeq) dual specificity mitogen-activated protein kinase kinase 1 isoform X1 [K04368; EC 2.7.12.2]
Mapk3 (102904106): (RefSeq) mitogen-activated protein kinase 3 [K04371; EC 2.7.11.24]
Mapk1 (102918009): (RefSeq) mitogen-activated protein kinase 1 [K04371; EC 2.7.11.24]
Fos (102918285): proto-oncogene protein c-fos [K04379]
Il1r1 (102922884): interleukin 1 receptor type I [K04386]
Tgfbr2 (102919736): (RefSeq) TGF-beta receptor type-2 isoform X1 [K04388; EC 2.7.11.30]
Rac1 (102918999): Ras-related C3 botulinum toxin substrate 1 [K04392]
Tab1 (102928220): TAK1-binding protein 1 [K04403]
Tab2 (102925398): TAK1-binding protein 2 [K04404]
Map3k7 (102904529): (RefSeq) mitogen-activated protein kinase kinase kinase 7 isoform X2 [K04427; EC 2.7.11.25]
Map2k7 (102914781): (RefSeq) dual specificity mitogen-activated protein kinase kinase 7 isoform X2 [K04431; EC 2.7.12.2]
Map2k6 (102908917): (RefSeq) dual specificity mitogen-activated protein kinase kinase 6 isoform X1 [K04433; EC 2.7.12.2]
Mapk8 (102908318): (RefSeq) mitogen-activated protein kinase 8 isoform X1 [K04440; EC 2.7.11.24]
Mapk9 (102909110): (RefSeq) mitogen-activated protein kinase 9 isoform X1 [K04440; EC 2.7.11.24]
Mapk10 (102917009): (RefSeq) mitogen-activated protein kinase 10 isoform X2 [K04440; EC 2.7.11.24]
Mapk12 (102915965): (RefSeq) mitogen-activated protein kinase 12 [K04441; EC 2.7.11.24]
Mapk11 (102916291): (RefSeq) mitogen-activated protein kinase 11 isoform X7 [K04441; EC 2.7.11.24]
Mapk13 (102920948): (RefSeq) mitogen-activated protein kinase 13 [K04441; EC 2.7.11.24]
Mapk14 (102921259): (RefSeq) mitogen-activated protein kinase 14 isoform X2 [K04441; EC 2.7.11.24]
Nfatc1 (102927381): nuclear factor of activated T-cells, cytoplasmic 1 [K04446]
Jun (102928375): transcription factor AP-1 [K04448]
Jund (102909840): transcription factor jun-D [K04449]
Akt1 (102913956): (RefSeq) RAC-alpha serine\/threonine-protein kinase [K04456; EC 2.7.11.1]
Akt2 (102916483): (RefSeq) RAC-beta serine\/threonine-protein kinase isoform X1 [K04456; EC 2.7.11.1]
Akt3 (102925608): (RefSeq) RAC-gamma serine\/threonine-protein kinase isoform X1 [K04456; EC 2.7.11.1]
Map3k14 (102913338): (RefSeq) mitogen-activated protein kinase kinase kinase 14 [K04466; EC 2.7.11.25]
Chuk (102914771): (RefSeq) inhibitor of nuclear factor kappa-B kinase subunit alpha isoform X1 [K04467; EC 2.7.11.10]
Nfkb2 (102907463): nuclear factor of kappa light polypeptide gene enhancer in B-cells 2 [K04469]
Fosl1 (102903719): fos-like antigen 1 [K04502]
Il1b (102908066): interleukin 1 beta [K04519]
Tgfbr1 (102918336): (RefSeq) TGF-beta receptor type-1 isoform X1 [K04674; EC 2.7.11.30]
Ifng (102918129): interferon gamma [K04687]
Socs1 (102926632): suppressor of cytokine signaling 1 [K04694]
Socs3 (102906550): suppressor of cytokine signaling 3 [K04696]
Nfkbia (102928042): NF-kappa-B inhibitor alpha [K04734]
Rela (102921752): transcription factor p65 [K04735]
Itpr1 (102906226): inositol 1,4,5-triphosphate receptor type 1 [K04958]
Itpr2 (102915286): inositol 1,4,5-triphosphate receptor type 2 [K04959]
Csf1r (102915389): (RefSeq) macrophage colony-stimulating factor 1 receptor isoform X2 [K05090; EC 2.7.10.1]
Tnfrsf11a (102921112): (RefSeq) tumor necrosis factor receptor superfamily member 11A isoform X1 [K05147]
Tnfrsf11b (102924453): tumor necrosis factor receptor superfamily member 11B [K05148]
Csf1 (102906508): macrophage colony-stimulating factor 1 [K05453]
Tnfsf11 (102926733): (RefSeq) tumor necrosis factor ligand superfamily member 11 [K05473]
Fyn (102905501): (RefSeq) tyrosine-protein kinase Fyn isoform X1 [K05703; EC 2.7.10.2]
Atp2a1 (102912889): P-type Ca2+ transporter type 2A [K05853; EC 7.2.2.10]
Atp2a2 (102916030): P-type Ca2+ transporter type 2A [K05853; EC 7.2.2.10]
Atp2a3 (102923049): P-type Ca2+ transporter type 2A [K05853; EC 7.2.2.10]
Syk (102921615): (RefSeq) tyrosine-protein kinase SYK isoform X1 [K05855; EC 2.7.10.2]
Lck (102921821): (RefSeq) tyrosine-protein kinase Lck [K05856; EC 2.7.10.2]
Plcg2 (102923228): phosphatidylinositol phospholipase C, gamma-2 [K05859; EC 3.1.4.11]
Camk4 (102902995): (RefSeq) calcium\/calmodulin-dependent protein kinase type IV isoform X1 [K05869; EC 2.7.11.17]
Creb1 (102909153): cyclic AMP-responsive element-binding protein 1 [K05870]
Ppp3r1 (102909152): serine/threonine-protein phosphatase 2B regulatory subunit [K06268]
Ppp3r2 (102910627): serine/threonine-protein phosphatase 2B regulatory subunit [K06268]
143274365: serine/threonine-protein phosphatase 2B regulatory subunit [K06268]
102915752: low affinity immunoglobulin gamma Fc receptor III [K06463]
102915232: low affinity immunoglobulin gamma Fc receptor II-a [K06472]
Itgb3 (102905522): integrin beta-3 [K06493]
Ikbkb (102911820): (RefSeq) inhibitor of nuclear factor kappa-B kinase subunit beta [K07209; EC 2.7.11.10]
Ikbkg (102918216): (RefSeq) NF-kappa-B essential modulator isoform X1 [K07210]
Tec (102919095): (RefSeq) tyrosine-protein kinase Tec isoform X1 [K07364; EC 2.7.10.2]
Btk (102926843): (RefSeq) tyrosine-protein kinase BTK [K07370; EC 2.7.10.2]
Blnk (102916364): B-cell linker protein [K07371]
Nox1 (102923341): NADPH oxidase 1 [K08008]
Cyba (102924471): cytochrome b-245, alpha polypeptide [K08009]
Ncf2 (102915367): neutrophil cytosolic factor 2 [K08010]
Ncf4 (102921893): neutrophil cytosolic factor 4 [K08012]
Gab2 (102909291): GRB2-associated-binding protein 2 [K08091]
Pparg (102904750): peroxisome proliferator-activated receptor gamma [K08530]
Cyld (102914170): ubiquitin carboxyl-terminal hydrolase CYLD [K08601; EC 3.4.19.12]
Junb (102903909): transcription factor jun-B [K09028]
Fosb (102918944): protein FosB [K09029]
Mitf (102926571): microphthalmia-associated transcription factor [K09455]
Jak1 (102911463): (RefSeq) tyrosine-protein kinase JAK1 [K11217; EC 2.7.10.2]
Tyk2 (102908684): (RefSeq) non-receptor tyrosine-protein kinase TYK2 [K11219; EC 2.7.10.2]
Stat1 (102914093): signal transducer and activator of transcription 1 [K11220]
Stat2 (102913431): signal transducer and activator of transcription 2 [K11221]
Tgfb1 (102929158): transforming growth factor beta-1 [K13375]
Tgfb2 (102927269): transforming growth factor beta-2 [K13376]
Trem2 (102903897): triggering receptor expressed on myeloid cells 2 [K14378]
Acp5 (102914751): tartrate-resistant acid phosphatase type 5 [K14379; EC 3.1.3.2]
Fhl2 (102910268): four and a half LIM domains protein 2 isoform X1 [K14380]
Sqstm1 (102907867): sequestosome 1 [K14381]
Nfatc2 (102915919): nuclear factor of activated T-cells, cytoplasmic 2 [K17332]
